# External stimuli response > light > red/far red light > substrate adaptor module of CUL4-DDB1 ubiquitin ligase complex > component COP1

Organism: Sorghum bicolor
Source: MapMan bin assignment (PLAZA 5.0)

Genes assigned to this bin (1):
- LOC8078944 (E3 ubiquitin-protein ligase COP1)

Identifier: 26.1.1.3.1
Parent bin: External stimuli response > light > red/far red light > substrate adaptor module of CUL4-DDB1 ubiquitin ligase complex
